MapMan bin: Cytoskeleton organisation > microtubular network > Kinesin microtubule-based motor protein activities > motor protein (Kinesin-13)
Species: Beta vulgaris
Database: MapMan bin assignment (PLAZA 5.0)
Identifier: 20.1.3.11
Parent bin: Cytoskeleton organisation > microtubular network > Kinesin microtubule-based motor protein activities

Genes assigned to this bin (3):
- EL10Ac3g06608
- EL10Ac8g18500
- EL10Ac9g22015
